Organism: Limosilactobacillus frumenti DSM 13145. Proteins placed by automatic annotation (unreviewed entries).

Member: beta-ketoacyl-[acyl-carrier-protein] synthase III (EC 2.3.1.180). Genes: fabH (FD27_GL000514, A0A0R1P547)
  malonyl-[ACP] + acetyl-CoA + H(+) = 3-oxobutanoyl-[ACP] + CO2 + CoA [RHEA:12080]
Member: beta-ketoacyl-[acyl-carrier-protein] synthase I (EC 2.3.1.41); beta-ketoacyl-[acyl-carrier-protein] synthase II (EC 2.3.1.179). Genes: FD27_GL000510 (A0A0R1P6I5)
  a fatty acyl-[ACP] + malonyl-[ACP] + H(+) = a 3-oxoacyl-[ACP] + holo-[ACP] + CO2 [RHEA:22836]
  (9Z)-hexadecenoyl-[ACP] + malonyl-[ACP] + H(+) = 3-oxo-(11Z)-octadecenoyl-[ACP] + holo-[ACP] + CO2 [RHEA:55040]
Other members. Genes: acpP (FD27_GL001030, A0A0R1P514), acpP (FD27_GL000513, A0A0R1P694), FD27_GL000509 (A0A0R1PH02)

Pathway: fatty acid biosynthesis (lipid metabolism) in Limosilactobacillus frumenti DSM 13145.
